Target: Rabgef1
Organism: Rattus norvegicus (translated from human by orthology)
Identifier: A0A8I6ABA8

Regulation collected from pathway and interaction resources:
1. Rabep1 activates Rabgef1 [BioGRID, DIP, HINT, HPRD, IntAct, Lit-BM-17, SIGNOR; PMID 11452015, 9323142, 17450153, 24957337, 33961781, 35271311, 12505986, 10720461, 17341663, 26430212]
2. Binding partners, no direction known: A0A0G2JZP9 [HPRD, SPIKE; PMID 15231748, 16189514]; Ap1g1 [HPRD, SPIKE; PMID 15143060]; Gga1 [HINT, HPRD, Lit-BM-17; PMID 12505986, 15143060]; Gga2 [HPRD, SPIKE; PMID 12505986]; Rab21 [DIP, HINT, Lit-BM-17; PMID 17450153, 33961781]; Rab4a [HPRD, SPIKE; PMID 11788822, 16189514]; Rnf11l2 [HPRD, SPIKE; PMID 15231748, 16189514]; Rps27a [HPRD, SPIKE; PMID 15143060]; Ubb [HPRD, IntAct; PMID 16499958]; Ubc [BioGRID, HINT; PMID 16407276, 21356307, 16499958, 17341663, 22428841, 28082312, 28190767, 29360040]; Ywhab [DOMINO, HINT, HPRD, IntAct, SPIKE; PMID 15324660, 17353931, 33961781]; Ywhag [DOMINO, HINT, IntAct, SPIKE; PMID 15324660, 17353931, 33961781]